L-serine biosynthesis in Sakesphorus luctuosus

Class: Amino-acid biosynthesis. Proteins placed by automatic annotation (unreviewed entries).

Sub-pathway: L-serine from 3-phospho-D-glycerate
Step 1 of 3: phosphoglycerate dehydrogenase (EC 1.1.1.95). Genes: Phgdh (SAKLUC_R13740, A0A7K8YEN9)
  (2R)-3-phosphoglycerate + NAD(+) = 3-phosphooxypyruvate + NADH + H(+) [RHEA:12641]
Step 3 of 3: phosphoserine phosphatase (EC 3.1.3.3). Genes: Psph (SAKLUC_R06681, A0A7K8Z5J1)
  O-phospho-L-serine + H2O = L-serine + phosphate [RHEA:21208]
  O-phospho-D-serine + H2O = D-serine + phosphate [RHEA:24873]
